Gpbp1l2
Organism: Rattus norvegicus (translated from human by orthology)
Evidence: text mining, prediction, high-throughput screens or automatic expansion of pathway diagrams; not curated as such by hand
Identifier: A0A8I5ZY38

Text-mined or predicted regulation:
1. Transcription factors without a cited paper, each regulates transcription of Gpbp1l2: A0A0G2K7Q3, A0A8I5ZPH2, A0A8I5ZRK7, A6IQQ6, A6JIQ4, A6KIC0, Arid3a, Foxk1, Kmt2b, Rela, Six5, Tgif2, Zfx, Zhx2 [ReMap, DoRothEA confidence D]; Foxp1 [PAZAR, ReMap, DoRothEA confidence B]; Hnf4a, Spi1, Zfp263 [PAZAR, DoRothEA confidence D]; Irf2 [ARACNe-GTEx, ReMap, DoRothEA confidence C]; Nrf1 [ENCODE-proximal]